Organism: Legionella feeleii. Proteins placed by automatic annotation (unreviewed entries).

Sub-pathway: L-glutamate from L-proline
Step 2 of 2: L-glutamate gamma-semialdehyde dehydrogenase (EC 1.2.1.88); proline dehydrogenase (EC 1.5.5.2). Genes: Lfee_0974 (A0A0W0U2T1)
  L-glutamate 5-semialdehyde + NAD(+) + H2O = L-glutamate + NADH + 2 H(+) [RHEA:30235]
  L-proline + a quinone = (S)-1-pyrroline-5-carboxylate + a quinol + H(+) [RHEA:23784]

Pathway: L-proline degradation into L-glutamate (amino-acid degradation) in Legionella feeleii.
